One subsystem of Photobacterium_phosphoreum_A38_bc82__testmultiplegenomes.RAST.fbamodel (TheMEMOLab/SalmonMicrobialGenomeAtlas_SMGA), a genome-scale metabolic model of Photobacterium phosphoreum: 26 reactions and 46 genes.
The model file names no subsystems; reactions are grouped by the subsystem or pathway that their identifiers have in BiGG, VMH, KEGG or MetaCyc, so a group may be only a fragment of its pathway.

1. ATP:L-aspartate 4-phosphotransferase, EC 2.7.2.4
   ATP + L-Aspartate ⇌ ADP + 4-Phospho-L-aspartate  (cytosol_0)
   Genes: Photobacterium_phosphoreum_A38_bc82__testmultiplegenomes.RAST.CDS.2760 or Photobacterium_phosphoreum_A38_bc82__testmultiplegenomes.RAST.CDS.3021 or Photobacterium_phosphoreum_A38_bc82__testmultiplegenomes.RAST.CDS.3020 or Photobacterium_phosphoreum_A38_bc82__testmultiplegenomes.RAST.CDS.3019 or Photobacterium_phosphoreum_A38_bc82__testmultiplegenomes.RAST.CDS.2663 or Photobacterium_phosphoreum_A38_bc82__testmultiplegenomes.RAST.CDS.2664 or Photobacterium_phosphoreum_A38_bc82__testmultiplegenomes.RAST.CDS.1921 or Photobacterium_phosphoreum_A38_bc82__testmultiplegenomes.RAST.CDS.3018

2. L-Aspartate-4-semialdehyde:NADP+ oxidoreductase (phosphorylating), EC 1.2.1.11
   NADPH + H+ + 4-Phospho-L-aspartate → NADP + Phosphate + L-Aspartate4-semialdehyde  (cytosol_0)
   Genes: Photobacterium_phosphoreum_A38_bc82__testmultiplegenomes.RAST.CDS.74 or Photobacterium_phosphoreum_A38_bc82__testmultiplegenomes.RAST.CDS.3378

3. L-Homoserine:NAD+ oxidoreductase, EC 1.1.1.3
   NAD + L-Homoserine ⇌ NADH + H+ + L-Aspartate4-semialdehyde  (cytosol_0)
   Genes: Photobacterium_phosphoreum_A38_bc82__testmultiplegenomes.RAST.CDS.2663 or Photobacterium_phosphoreum_A38_bc82__testmultiplegenomes.RAST.CDS.2664 or Photobacterium_phosphoreum_A38_bc82__testmultiplegenomes.RAST.CDS.1921

4. L-Homoserine:NADP+ oxidoreductase, EC 1.1.1.3
   NADP + L-Homoserine ⇌ NADPH + H+ + L-Aspartate4-semialdehyde  (cytosol_0)
   Genes: Photobacterium_phosphoreum_A38_bc82__testmultiplegenomes.RAST.CDS.1921 or Photobacterium_phosphoreum_A38_bc82__testmultiplegenomes.RAST.CDS.2664 or Photobacterium_phosphoreum_A38_bc82__testmultiplegenomes.RAST.CDS.2663

5. ATP:(R)-glycerate 3-phosphotransferase, EC 2.7.1.31
   ATP + Glycerate → ADP + H+ + 3-Phosphoglycerate  (cytosol_0)
   Genes: Photobacterium_phosphoreum_A38_bc82__testmultiplegenomes.RAST.CDS.2886

6. 3-Phospho-D-glycerate:NAD+ 2-oxidoreductase, EC 1.1.1.95
   NAD + 3-Phosphoglycerate ⇌ NADH + H+ + 3-Phosphonooxypyruvate  (cytosol_0)
   Genes: Photobacterium_phosphoreum_A38_bc82__testmultiplegenomes.RAST.CDS.2227 or Photobacterium_phosphoreum_A38_bc82__testmultiplegenomes.RAST.CDS.2958 or Photobacterium_phosphoreum_A38_bc82__testmultiplegenomes.RAST.CDS.2959

7. 3-Phosphoserine:2-oxoglutarate aminotransferase, EC 2.6.1.52
   2-Oxoglutarate + phosphoserine ⇌ L-Glutamate + 3-Phosphonooxypyruvate  (cytosol_0)
   Genes: Photobacterium_phosphoreum_A38_bc82__testmultiplegenomes.RAST.CDS.1227

8. Aminoacetone:oxygen oxidoreductase(deaminating)(flavin-containing), EC 1.4.3.21, 1.4.3.4
   H2O + O2 + Aminoacetone → NH3 + H2O2 + 2-Oxopropanal  (cytosol_0)
   Genes: Photobacterium_phosphoreum_A38_bc82__testmultiplegenomes.RAST.CDS.4289

9. D-Glycerate:NADP+ 2-oxidoreductase, EC 1.1.1.79, 1.1.1.81
   NADP + Glycerate ⇌ NADPH + H+ + Hydroxypyruvate  (cytosol_0)
   Genes: Photobacterium_phosphoreum_A38_bc82__testmultiplegenomes.RAST.CDS.2071

10. L-Serine:pyruvate aminotransferase, EC 2.6.1.51
   Pyruvate + L-Serine ⇌ L-Alanine + Hydroxypyruvate  (cytosol_0)
   Genes: Photobacterium_phosphoreum_A38_bc82__testmultiplegenomes.RAST.CDS.2761

11. D Glycerate NAD plus 2 oxidoreductase, EC 1.1.1.26, 1.1.1.29, 1.1.1.81
   NAD + Glycerate ⇌ NADH + H+ + Hydroxypyruvate  (cytosol_0)
   Genes: Photobacterium_phosphoreum_A38_bc82__testmultiplegenomes.RAST.CDS.2071

12. ATP:L-homoserine O-phosphotransferase, EC 2.7.1.39
   ATP + L-Homoserine → ADP + H+ + O-Phospho-L-homoserine  (cytosol_0)
   Genes: Photobacterium_phosphoreum_A38_bc82__testmultiplegenomes.RAST.CDS.1920

13. O phospho L homoserine phosphate lyase adding waterL threonine forming, EC 4.2.3.1, 4.2.99.2
   H2O + O-Phospho-L-homoserine → Phosphate + L-Threonine  (cytosol_0)
   Genes: Photobacterium_phosphoreum_A38_bc82__testmultiplegenomes.RAST.CDS.1919

14. L threonine ammonia lyase 2 oxobutanoate forming, EC 4.3.1.19
   L-Threonine → NH3 + 2-Oxobutyrate  (cytosol_0)
   Genes: Photobacterium_phosphoreum_A38_bc82__testmultiplegenomes.RAST.CDS.2392 or Photobacterium_phosphoreum_A38_bc82__testmultiplegenomes.RAST.CDS.2391

15. L-Threonine:NAD+ oxidoreductase, EC 1.1.1.103
   NAD + L-Threonine ⇌ NADH + H+ + L-2-Amino-acetoacetate  (cytosol_0)
   Genes: Photobacterium_phosphoreum_A38_bc82__testmultiplegenomes.RAST.CDS.894

16. L threonine acetaldehyde lyase glycine forming, EC 4.1.2.5
   L-Threonine ⇌ Glycine + Acetaldehyde  (cytosol_0)
   Genes: Photobacterium_phosphoreum_A38_bc82__testmultiplegenomes.RAST.CDS.4208 or Photobacterium_phosphoreum_A38_bc82__testmultiplegenomes.RAST.CDS.4209 or Photobacterium_phosphoreum_A38_bc82__testmultiplegenomes.RAST.CDS.4357

17. 5,10-Methylenetetrahydrofolate:glycine hydroxymethyltransferase, EC 2.1.2.1
   H2O + Glycine + 5-10-Methylenetetrahydrofolate ⇌ L-Serine + Tetrahydrofolate  (cytosol_0)
   Genes: Photobacterium_phosphoreum_A38_bc82__testmultiplegenomes.RAST.CDS.1684 or Photobacterium_phosphoreum_A38_bc82__testmultiplegenomes.RAST.CDS.1685

18. L-serine ammonia-lyase, EC 4.2.1.13, 4.3.1.17, 4.3.1.19
   L-Serine → NH3 + Pyruvate  (cytosol_0)
   Genes: (Photobacterium_phosphoreum_A38_bc82__testmultiplegenomes.RAST.CDS.1172 and Photobacterium_phosphoreum_A38_bc82__testmultiplegenomes.RAST.CDS.1172) or (Photobacterium_phosphoreum_A38_bc82__testmultiplegenomes.RAST.CDS.2391 or Photobacterium_phosphoreum_A38_bc82__testmultiplegenomes.RAST.CDS.2392)

19. L serine hydro lyase adding 1 C indol 3 ylglycerol 3 phosphate L tryptophan and glyceraldehyde 3 phosphate forming, EC 4.2.1.20
   L-Serine + Indoleglycerol phosphate → H2O + L-Tryptophan + Glyceraldehyde3-phosphate  (cytosol_0)
   Genes: Photobacterium_phosphoreum_A38_bc82__testmultiplegenomes.RAST.CDS.1261 and Photobacterium_phosphoreum_A38_bc82__testmultiplegenomes.RAST.CDS.1260

20. S aminomethyldihydrolipoylprotein 6S tetrahydrofolate aminomethyltransferase ammonia forming, EC 2.1.2.10
   Tetrahydrofolate + S-Aminomethyldihydrolipoylprotein → NH3 + 5-10-Methylenetetrahydrofolate + Dihydrolipolprotein  (cytosol_0)
   Genes: (Photobacterium_phosphoreum_A38_bc82__testmultiplegenomes.RAST.CDS.3949 or Photobacterium_phosphoreum_A38_bc82__testmultiplegenomes.RAST.CDS.2967) and Photobacterium_phosphoreum_A38_bc82__testmultiplegenomes.RAST.CDS.3950

21. glycine lipoylprotein oxidoreductase decarboxylating and acceptor aminomethylating, EC 1.4.4.2
   Glycine + H+ + Lipoylprotein → CO2 + S-Aminomethyldihydrolipoylprotein  (cytosol_0)
   Genes: Photobacterium_phosphoreum_A38_bc82__testmultiplegenomes.RAST.CDS.3948 or Photobacterium_phosphoreum_A38_bc82__testmultiplegenomes.RAST.CDS.3947

22. L-Allothreonine acetaldehyde-lyase, EC 4.1.2.48, 4.1.2.49, 4.1.2.5
   L-Allothreonine ⇌ Glycine + Acetaldehyde  (cytosol_0)
   Genes: Photobacterium_phosphoreum_A38_bc82__testmultiplegenomes.RAST.CDS.4357 or Photobacterium_phosphoreum_A38_bc82__testmultiplegenomes.RAST.CDS.4208 or Photobacterium_phosphoreum_A38_bc82__testmultiplegenomes.RAST.CDS.4209

23. Acetyl CoA glycine C acetyltransferase, EC 2.3.1.29
   Acetyl-CoA + Glycine → CoA + L-2-Amino-acetoacetate  (cytosol_0)
   Genes: Photobacterium_phosphoreum_A38_bc82__testmultiplegenomes.RAST.CDS.895

24. Succinyl-CoA:glycine C-succinyl-transferase(decarboxylating), EC 2.3.1.37
   H+ + Succinyl-CoA + Glycine → CO2 + 5-Aminolevulinate + CoA  (cytosol_0)
   Genes: unknown gene

25. O phospho L serine phosphohydrolase, EC 3.1.3.3
   H2O + phosphoserine → Phosphate + L-Serine  (cytosol_0)
   Genes: Photobacterium_phosphoreum_A38_bc82__testmultiplegenomes.RAST.CDS.4567 or Photobacterium_phosphoreum_A38_bc82__testmultiplegenomes.RAST.CDS.1824 or Photobacterium_phosphoreum_A38_bc82__testmultiplegenomes.RAST.CDS.4568 or Photobacterium_phosphoreum_A38_bc82__testmultiplegenomes.RAST.CDS.1825

26. choline dehydrogenase, EC 1.1.1.1
   NAD + Choline ⇌ NADH + H+ + Betaine aldehyde  (cytosol_0)
   Genes: Photobacterium_phosphoreum_A38_bc82__testmultiplegenomes.RAST.CDS.2945 or Photobacterium_phosphoreum_A38_bc82__testmultiplegenomes.RAST.CDS.1324 or Photobacterium_phosphoreum_A38_bc82__testmultiplegenomes.RAST.CDS.1273 or Photobacterium_phosphoreum_A38_bc82__testmultiplegenomes.RAST.CDS.2950 or Photobacterium_phosphoreum_A38_bc82__testmultiplegenomes.RAST.CDS.3439

Subsystem: Glycine, serine and threonine metabolism